A KEGG organism pathway
Organism: Kwoniella shandongensis (Eukaryotes > Fungi > Basidiomycetes > Tremellomycetes)
Derived from the reference map by orthology, which does not show that the pathway is active here.
Only part of this genome's gene assignments is listed here.

## Reaction sequence 1
Step 1: D-Fructose 6-phosphate => D-Glucosamine 6-phosphate. L-Glutamine + D-Fructose 6-phosphate <=> L-Glutamate + D-Glucosamine 6-phosphate (R00768, EC 2.6.1.16). Catalysed by glutamine---fructose-6-phosphate transaminase (isomerizing): CI109_102936 (43585425).
Step 2: D-Glucosamine 6-phosphate => N-Acetyl-D-glucosamine 6-phosphate. Acetyl-CoA + D-Glucosamine 6-phosphate <=> CoA + N-Acetyl-D-glucosamine 6-phosphate (R02058, EC 2.3.1.4). Catalysed by glucosamine-phosphate N-acetyltransferase: CI109_105534 (43587555).
Step 3: N-Acetyl-D-glucosamine 6-phosphate <=> N-Acetyl-alpha-D-glucosamine 1-phosphate (R08193, EC 5.4.2.3). Catalysed by phosphoacetylglucosamine mutase: CI109_104569 (43590833).
Step 4: N-Acetyl-alpha-D-glucosamine 1-phosphate => UDP-N-acetyl-alpha-D-glucosamine. UTP + N-Acetyl-alpha-D-glucosamine 1-phosphate <=> Diphosphate + UDP-N-acetyl-alpha-D-glucosamine (R00416, EC 2.7.7.23). Catalysed by UDP-N-acetylglucosamine/UDP-N-acetylgalactosamine diphosphorylase: CI109_105800 (43588437).

## Reaction sequence 2
Step 1: alpha-D-Glucose => alpha-D-Glucose 6-phosphate. ATP + alpha-D-Glucose <=> ADP + alpha-D-Glucose 6-phosphate (R01786, EC 2.7.1.1). Catalysed by hexokinase: CI109_100397 (43587060), CI109_101268 (43592521).
Step 2: alpha-D-Glucose 6-phosphate <=> D-Glucose 1-phosphate. D-Glucose 1-phosphate <=> alpha-D-Glucose 6-phosphate (R00959, EC 5.4.2.2). Catalysed by phosphoglucomutase: CI109_103226 (43585717).
Step 3: D-Glucose 1-phosphate <=> UDP-glucose. UTP + D-Glucose 1-phosphate <=> Diphosphate + UDP-glucose (R00289, EC 2.7.7.9). Catalysed by UTP--glucose-1-phosphate uridylyltransferase: CI109_102359 (43588621).

## Reaction sequence 3
Step 1: D-Mannose => D-Mannose 6-phosphate. ATP + D-Mannose <=> ADP + D-Mannose 6-phosphate (R01326, EC 2.7.1.1). Catalysed by hexokinase: CI109_100397, CI109_101268.
Step 2: D-Mannose 6-phosphate <=> D-Mannose 1-phosphate (R01818, EC 5.4.2.8). Catalysed by phosphomannomutase: CI109_100781 (43590337).
Step 3: D-Mannose 1-phosphate <=> GDP-mannose. GTP + D-Mannose 1-phosphate <=> Diphosphate + GDP-mannose (R00885, EC 2.7.7.13). Catalysed by mannose-1-phosphate guanylyltransferase: CI109_103597 (43586012), CI109_105240 (43587384).

## Reaction sequence 4
Step 1: UDP-glucose <=> UDP-alpha-D-galactose (R00291, EC 5.1.3.2). Catalysed by UDP-glucose 4-epimerase: CI109_105026 (43589673).
Step 2: UDP-alpha-D-galactose <=> UDP-alpha-D-galactofuranose (R00505, EC 5.4.99.9). Catalysed by UDP-galactopyranose mutase: CI109_103851 (43585754).

## Reaction sequence 5 (genes listed for only part of it)
Step 1: UDP-glucose => UDP-glucuronate. UDP-glucose + H2O + 2 NAD+ <=> UDP-glucuronate + 2 NADH + 2 H+ (R00286, EC 1.1.1.22). Catalysed by UDPglucose 6-dehydrogenase: CI109_104923 (43591582).
Step 2: UDP-glucuronate => UDP-D-xylose. UDP-glucuronate <=> UDP-D-xylose + CO2 (R01384, EC 4.1.1.35). Catalysed by UDP-glucuronate decarboxylase: CI109_103599 (43586010).
Step 3: UDP-D-xylose <=> UDP-L-arabinose. Reaction R01473.

## Further reactions
- N-Acetyl-alpha-D-galactosamine 1-phosphate <=> UDP-N-acetyl-D-galactosamine. UTP + N-Acetyl-alpha-D-galactosamine 1-phosphate <=> Diphosphate + UDP-N-acetyl-D-galactosamine (R10183, EC 2.7.7.83). Catalysed by UDP-N-acetylglucosamine/UDP-N-acetylgalactosamine diphosphorylase: CI109_105800.
- UDP-N-acetyl-alpha-D-glucosamine => Chitin. UDP-N-acetyl-alpha-D-glucosamine + Chitin <=> UDP + Chitin (R02335, EC 2.4.1.16). Catalysed by chitin synthase: CI109_103138 (43585631), CI109_103654 (43585954), CI109_107134 (43587717), CI109_106509 (43587991), CI109_104386 (43589514), CI109_103546 (43589849), CI109_102683 (43592408).
- N-Acetyl-D-glucosamine 6-phosphate => D-Glucosamine 6-phosphate. N-Acetyl-D-glucosamine 6-phosphate + H2O <=> D-Glucosamine 6-phosphate + Acetate (R02059, EC 3.5.1.25). Catalysed by N-acetylglucosamine-6-phosphate deacetylase: CI109_102129 (43589009).
- D-Glucosamine => D-Glucosamine 6-phosphate. ATP + D-Glucosamine <=> ADP + D-Glucosamine 6-phosphate (R01961, EC 2.7.1.1). Catalysed by hexokinase: CI109_100397, CI109_101268.
- Chitin => Chitosan. Chitin + n H2O <=> Chitosan + n Acetate (R02333, EC 3.5.1.41). Catalysed by chitin deacetylase: CI109_102987 (43585475), CI109_105779 (43588416), CI109_100032 (43591286).
- alpha-D-Glucose 6-phosphate <=> beta-D-Fructose 6-phosphate (R02740, EC 5.3.1.9). Catalysed by glucose-6-phosphate isomerase: CI109_100495 (43586962).
- alpha-D-Glucose 6-phosphate <=> D-Fructose 6-phosphate (R13199, EC 5.3.1.9). Catalysed by glucose-6-phosphate isomerase: CI109_100495.
- D-Fructose => D-Fructose 6-phosphate. ATP + D-Fructose <=> ADP + D-Fructose 6-phosphate (R00760, EC 2.7.1.1). Catalysed by hexokinase: CI109_100397, CI109_101268.

The pathway described above: Amino sugar and nucleotide sugar metabolism - Kwoniella shandongensis
KEGG pathway ksn00520
Class: Metabolism > Glycan biosynthesis and metabolism

## Modules complete in this genome
- UDP-Glc biosynthesis, Glc => UDP-Glc (M00549)
- UDP-GlcNAc biosynthesis, eukaryotes, Fru-6P => UDP-GlcNAc (M00892)
- UDP-Galf biosynthesis, UDP-Glc => UDP-Galf (M01004)
- GDP-Man biosynthesis, Man => GDP-Man (M01015)
- GDP-Man biosynthesis, Fru-6P => GDP-Man (M01000)
